One subsystem of AGORA2 Serratia rubidaea NCTC10848, a genome-scale metabolic model of Serratia rubidaea NCTC10848, version 2.01: 15 reactions and 9 genes.

1. 1-deoxy-D-xylulose 5-phosphate synthase, EC 4.1.3.37
   Glyceraldehyde 3-phosphate + H+ + Pyruvate => CO2 + 1-deoxy-D-xylulose 5-phosphate  (cytosol)
   Genes: DQN11_RS18255

2. 1-deoxy-D-xylulose reductoisomerase, reversible, EC 1.1.1.267
   1-deoxy-D-xylulose 5-phosphate + H+ + NADPH <=> 2-C-methyl-D-erythritol 4-phosphate + NADP+  (cytosol)
   Genes: DQN11_RS05045

3. 2-C-methyl-D-erythritol 4-phosphate cytidylyltransferase, EC 2.7.7.60
   2-C-methyl-D-erythritol 4-phosphate + CTP + H+ => 4-(cytidine 5-diphospho)-2-C-methyl-D-erythritol + Diphosphate  (cytosol)
   Genes: DQN11_RS19310

4. 4-(cytidine 5-diphospho)-2-C-methyl-D-erythritol kinase, EC 2.7.1.148
   4-(cytidine 5-diphospho)-2-C-methyl-D-erythritol + ATP => 2-phospho-4-(cytidine 5-diphospho)-2-C-methyl-D-erythritol + ADP + H+  (cytosol)
   Genes: DQN11_RS10145

5. 2-C-methyl-D-erythritol 2,4-cyclodiphosphate synthase, EC 4.6.1.12
   2-phospho-4-(cytidine 5-diphospho)-2-C-methyl-D-erythritol => 2-C-methyl-D-erythritol 2,4-cyclodiphosphate + CMP  (cytosol)
   Genes: DQN11_RS19305

6. 2C-methyl-D-erythritol 2,4 cyclodiphosphate dehydratase, EC 1.17.7.1
   2-C-methyl-D-erythritol 2,4-cyclodiphosphate + NADH => 1-hydroxy-2-methyl-2-(E)-butenyl 4-diphosphate + H2O + NAD+  (cytosol)
   Genes: DQN11_RS05820

7. 1-hydroxy-2-methyl-2-(E)-butenyl 4-diphosphate reductase (dmpp), EC 1.17.1.2
   1-hydroxy-2-methyl-2-(E)-butenyl 4-diphosphate + H+ + NADH => Dimethylallyl diphosphate + H2O + NAD+  (cytosol)
   Genes: DQN11_RS19945

8. 4-hydroxy-3-methylbut-2-enyl diphosphate reductase (NADP), reversible, EC 1.17.1.2
   1-hydroxy-2-methyl-2-(E)-butenyl 4-diphosphate + H+ + NADPH <=> Dimethylallyl diphosphate + H2O + NADP+  (cytosol)
   Genes: DQN11_RS19945

9. 1-hydroxy-2-methyl-2-(E)-butenyl 4-diphosphate reductase (ipdp), EC 1.17.1.2
   1-hydroxy-2-methyl-2-(E)-butenyl 4-diphosphate + H+ + NADH => H2O + Isopentenyl diphosphate + NAD+  (cytosol)
   Genes: DQN11_RS19945

10. geranylgeranyltranstransferase, EC 2.5.1.81
   2-trans,6-trans,10-trans-geranylgeranyl diphosphate(3-) + Isopentenyl diphosphate => all-trans-Pentaprenyl diphosphate + Diphosphate  (cytosol)
   Genes: DQN11_RS21315

11. trans-pentaprenyltranstransferase, EC 2.5.1.90
   Isopentenyl diphosphate + all-trans-Pentaprenyl diphosphate => all-trans-Hexaprenyl diphosphate + Diphosphate  (cytosol)
   Genes: DQN11_RS21315

12. trans-hexaprenyltranstransferase, EC 2.5.1.30
   all-trans-Hexaprenyl diphosphate + Isopentenyl diphosphate => all-trans-Heptaprenyl diphosphate + Diphosphate  (cytosol)
   Genes: DQN11_RS21315

13. all-trans-Heptaprenyltransferase, EC 2.5.1.90
   all-trans-Heptaprenyl diphosphate + Isopentenyl diphosphate => all-trans-Octaprenyl diphosphate + Diphosphate  (cytosol)
   Genes: DQN11_RS21315

14. isopentenyl-diphosphateNAD(P)+ oxidoreductase, EC 1.17.1.2
   1-hydroxy-2-methyl-2-(E)-butenyl 4-diphosphate + H+ + NADPH => H2O + Isopentenyl diphosphate + NADP+  (cytosol)
   Genes: DQN11_RS19945

15. solanesyl-diphosphate:4-hydroxybenzoate nonaprenyltransferase
   4-hydroxybenzoate + all-trans-Nonaprenyl diphosphate; solanesyl diphosphate <=> Nonaprenyl-4-hydroxybenzoate + Diphosphate  (cytosol)
   Genes: DQN11_RS01570

Subsystem: Terpenoid backbone biosynthesis